Pentose phosphate pathway in Vibrio algicola

Class: Carbohydrate degradation. Proteins placed by automatic annotation (unreviewed entries).

Sub-pathway: D-ribose 5-phosphate from D-ribulose 5-phosphate (non-oxidative stage)
Step 1 of 1: ribose-5-phosphate isomerase (EC 5.3.1.6). Genes: rpiA (GFB47_02445, A0A5Q0TB88)
  aldehydo-D-ribose 5-phosphate = D-ribulose 5-phosphate [RHEA:14657]

Sub-pathway: D-glyceraldehyde 3-phosphate and beta-D-fructose 6-phosphate from D-ribose 5-phosphate and D-xylulose 5-phosphate (non-oxidative stage)
Step 2 of 3: transaldolase (EC 2.2.1.2). Genes: tal (GFB47_12660, A0A5Q0TGK8)
  D-sedoheptulose 7-phosphate + D-glyceraldehyde 3-phosphate = D-erythrose 4-phosphate + beta-D-fructose 6-phosphate [RHEA:17053]
